DNA replication - Azotobacter vinelandii DJ
KEGG pathway avn03030
Organism: Azotobacter vinelandii DJ (Prokaryotes > Bacteria > other Gammaproteobacteria > Azotobacter)
Genes are placed on KEGG's reference pathway by orthology. The organism may not use every step.
Class: Genetic Information Processing > Replication and repair

## Genes
* Avin_05890: DNA polymerase III, epsilon subunit [K02342; EC 2.7.7.7]
* dnaQ (Avin_29590): DNA polymerase III, epsilon subunit [K02342; EC 2.7.7.7]
* dnaE (Avin_38840): DNA polymerase III alpha subunit [K02337; EC 2.7.7.7]
* dnaX (Avin_19830): DNA-directed DNA polymerase III, gamma and tau subunits [K02343; EC 2.7.7.7]
* holB (Avin_14980): DNA polymerase III delta prime subunit [K02341; EC 2.7.7.7]
* holA (Avin_08980): DNA polymerase III, delta subunit [K02340; EC 2.7.7.7]
* Avin_11640: DNA polymerase III chi subunit, HolC [K02339; EC 2.7.7.7]
* Avin_00020: DNA polymerase III, beta chain 1, 2, and 3 protein [K02338; EC 2.7.7.7]
* dnaB (Avin_07680): replicative DNA helicase [K02314; EC 5.6.2.3]
* dnaG (Avin_46990): DNA primase [K02316; EC 2.7.7.101]
* Avin_06540: Single-strand DNA binding protein [K03111]
* Avin_29600: Ribonuclease H [K03469; EC 3.1.26.4]
* rhnB (Avin_38850): Ribonuclease HII [K03470; EC 3.1.26.4]
* polA (Avin_00630): DNA polymerase I [K02335; EC 2.7.7.7]
* ligA (Avin_30290): DNA ligase, NAD-dependent [K01972; EC 6.5.1.2]
* Avin_03590: NAD-dependent DNA ligase [K01972; EC 6.5.1.2]
